Organism: Chitinophaga oryziterrae. Proteins placed by automatic annotation (unreviewed entries).

Sub-pathway: L-alanine and anthranilate from L-kynurenine
Step 1 of 1: kynureninase (EC 3.7.1.3). Genes: kynU (GO495_24305, A0A6N8JHA6)
  L-kynurenine + H2O = anthranilate + L-alanine + H(+) [RHEA:16813]
  3-hydroxy-L-kynurenine + H2O = 3-hydroxyanthranilate + L-alanine + H(+) [RHEA:25143]

Pathway: L-kynurenine degradation (amino-acid degradation) in Chitinophaga oryziterrae.
